Oxalate degradation in Massilia oculi

Class: Metabolic intermediate degradation. Proteins placed by automatic annotation (unreviewed entries).

Sub-pathway: CO(2) and formate from oxalate
Step 1 of 2: formyl-CoA transferase (EC 2.8.3.16). Genes: frc (DIR46_05915, A0A2S2DF75), frc (DIR46_05975, A0A2S2DF99)
  formyl-CoA + oxalate = oxalyl-CoA + formate [RHEA:16545]
